Amino acid metabolism > biosynthesis > aspartate family > aspartate-derived amino acids > isoleucine > dihydroxy-acid dehydratase
Avicennia marina, MapMan bin assignment (PLAZA 5.0)

Identifier: 4.1.2.2.8.5
Parent bin: Amino acid metabolism > biosynthesis > aspartate family > aspartate-derived amino acids > isoleucine

Genes assigned to this bin (1):
- MSTRG.24631
